# Coenzyme metabolism > coenzyme A biosynthesis > pantothenate biosynthesis

Organism: Brachypodium distachyon
Source: MapMan bin assignment (PLAZA 5.0)

Coenzyme metabolism > coenzyme A biosynthesis > pantothenate biosynthesis > ketopantoate hydroxymethyltransferase (1):
LOC100844970

Coenzyme metabolism > coenzyme A biosynthesis > pantothenate biosynthesis > pantoate:beta-alanine ligase (1):
LOC100823025

Identifier: 7.4.1
Parent bin: Coenzyme metabolism > coenzyme A biosynthesis
Child terms with annotated genes: Coenzyme metabolism > coenzyme A biosynthesis > pantothenate biosynthesis > ketopantoate hydroxymethyltransferase (1); Coenzyme metabolism > coenzyme A biosynthesis > pantothenate biosynthesis > pantoate:beta-alanine ligase (1)
